Oxidative phosphorylation in Guyparkeria halophila

Class: Energy metabolism. Proteins placed by automatic annotation (unreviewed entries).

Member: cytochrome-c oxidase (EC 7.1.1.9). Genes: ccoN (GM160_06640, A0A6I6CWS7), ccoN (GM160_02235, A0A6I6D273), ctaD (GM160_07365, A0A6I6DAV3)
  4 Fe(II)-[cytochrome c] + O2 + 8 H(+)(in) = 4 Fe(III)-[cytochrome c] + 2 H2O + 4 H(+)(out) [RHEA:11436]
Other members. Genes: ccoP (GM160_02250, A0A6I6D137)
